A KEGG organism pathway
Organism: Allobosea sp. Tri-49 (Prokaryotes > Bacteria > Alphaproteobacteria > Allobosea)
The steps and any description are KEGG's general ones. This genome's genes are matched to them by orthology.

[Reaction sequence 1]
Step 1: L-Aspartate => 4-Phospho-L-aspartate. ATP + L-Aspartate <=> ADP + 4-Phospho-L-aspartate (R00480, EC 2.7.2.4). Catalysed by aspartate kinase: BLM15_10560.
Step 2: 4-Phospho-L-aspartate => L-Aspartate 4-semialdehyde. L-Aspartate 4-semialdehyde + Orthophosphate + NADP+ <=> 4-Phospho-L-aspartate + NADPH + H+ (R02291, EC 1.2.1.11). Catalysed by aspartate-semialdehyde dehydrogenase: BLM15_26685.
Step 3: L-Aspartate 4-semialdehyde => (2S,4S)-4-Hydroxy-2,3,4,5-tetrahydrodipicolinate. L-Aspartate 4-semialdehyde + Pyruvate <=> (2S,4S)-4-Hydroxy-2,3,4,5-tetrahydrodipicolinate + H2O (R10147, EC 4.3.3.7). Catalysed by 4-hydroxy-tetrahydrodipicolinate synthase: BLM15_10430, BLM15_11380, BLM15_17470, BLM15_18465, BLM15_22815, BLM15_24275, BLM15_25165.
Step 4: (2S,4S)-4-Hydroxy-2,3,4,5-tetrahydrodipicolinate => 2,3,4,5-Tetrahydrodipicolinate. 2,3,4,5-Tetrahydrodipicolinate + NAD+ + H2O <=> (2S,4S)-4-Hydroxy-2,3,4,5-tetrahydrodipicolinate + NADH + H+ (R04198, EC 1.17.1.8). Catalysed by 4-hydroxy-tetrahydrodipicolinate reductase: BLM15_16480. Alternatively: 2,3,4,5-Tetrahydrodipicolinate + NADP+ + H2O <=> (2S,4S)-4-Hydroxy-2,3,4,5-tetrahydrodipicolinate + NADPH + H+ (R04199, EC 1.17.1.8). Catalysed by 4-hydroxy-tetrahydrodipicolinate reductase: BLM15_16480.
Step 5: 2,3,4,5-Tetrahydrodipicolinate => N-Succinyl-2-L-amino-6-oxoheptanedioate. Succinyl-CoA + 2,3,4,5-Tetrahydrodipicolinate + H2O <=> CoA + N-Succinyl-2-L-amino-6-oxoheptanedioate (R04365, EC 2.3.1.117). Catalysed by 2,3,4,5-tetrahydropyridine-2,6-dicarboxylate N-succinyltransferase: BLM15_18930.
Step 6: N-Succinyl-2-L-amino-6-oxoheptanedioate <=> N-Succinyl-LL-2,6-diaminoheptanedioate. N-Succinyl-LL-2,6-diaminoheptanedioate + 2-Oxoglutarate <=> N-Succinyl-2-L-amino-6-oxoheptanedioate + L-Glutamate (R04475, EC 2.6.1.17). Catalysed by acetylornithine/N-succinyldiaminopimelate aminotransferase: BLM15_20490; N-succinyldiaminopimelate aminotransferase: BLM15_21015, BLM15_23495.
Step 7: N-Succinyl-LL-2,6-diaminoheptanedioate => LL-2,6-Diaminoheptanedioate. N-Succinyl-LL-2,6-diaminoheptanedioate + H2O <=> Succinate + LL-2,6-Diaminoheptanedioate (R02734, EC 3.5.1.18). Catalysed by succinyl-diaminopimelate desuccinylase: BLM15_16385.
Step 8: LL-2,6-Diaminoheptanedioate <=> meso-2,6-Diaminoheptanedioate (R02735, EC 5.1.1.7). Catalysed by diaminopimelate epimerase: BLM15_13855.
Step 9: meso-2,6-Diaminoheptanedioate => L-Lysine. meso-2,6-Diaminoheptanedioate <=> L-Lysine + CO2 (R00451, EC 4.1.1.20). Catalysed by diaminopimelate decarboxylase: BLM15_27115.

[Further reactions]
- 2-Oxoadipate <=> L-2-Aminoadipate. L-2-Aminoadipate + 2-Oxoglutarate <=> 2-Oxoadipate + L-Glutamate (R01939, EC 2.6.1.39). Catalysed by 2-aminoadipate transaminase: BLM15_27830.
- meso-2,6-Diaminoheptanedioate => UDP-N-acetylmuramoyl-L-alanyl-gamma-D-glutamyl-meso-2,6-diaminopimelate. ATP + UDP-N-acetylmuramoyl-L-alanyl-D-glutamate + meso-2,6-Diaminoheptanedioate <=> ADP + Orthophosphate + UDP-N-acetylmuramoyl-L-alanyl-gamma-D-glutamyl-meso-2,6-diaminopimelate (R02788, EC 6.3.2.13). Catalysed by UDP-N-acetylmuramoyl-L-alanyl-D-glutamate--2,6-diaminopimelate ligase: BLM15_01290.
- UDP-N-acetylmuramoyl-L-alanyl-gamma-D-glutamyl-meso-2,6-diaminopimelate => UDP-N-acetylmuramoyl-L-alanyl-D-glutamyl-6-carboxy-L-lysyl-D-alanyl-D-alanine. ATP + UDP-N-acetylmuramoyl-L-alanyl-gamma-D-glutamyl-meso-2,6-diaminopimelate + D-Alanyl-D-alanine <=> ADP + Orthophosphate + UDP-N-acetylmuramoyl-L-alanyl-D-glutamyl-6-carboxy-L-lysyl-D-alanyl-D-alanine (R04617, EC 6.3.2.10). Catalysed by UDP-N-acetylmuramoyl-tripeptide--D-alanyl-D-alanine ligase: BLM15_01295.
- L-Homoserine <=> L-Aspartate 4-semialdehyde. L-Homoserine + NAD+ <=> L-Aspartate 4-semialdehyde + NADH + H+ (R01773, EC 1.1.1.3). Catalysed by homoserine dehydrogenase: BLM15_09145.
- L-Homoserine <=> L-Aspartate 4-semialdehyde. L-Homoserine + NADP+ <=> L-Aspartate 4-semialdehyde + NADPH + H+ (R01775, EC 1.1.1.3). Catalysed by homoserine dehydrogenase: BLM15_09145.

The pathway described above: Lysine biosynthesis - Allobosea sp. Tri-49
KEGG pathway boi00300
Class: Metabolism > Amino acid metabolism

[Modules complete in this genome]
- Lysine biosynthesis, succinyl-DAP pathway, aspartate => lysine (M00016)
